Pathway: Thiamine metabolism - Pseudorhizobium flavum
KEGG pathway rfv00730
Organism: Pseudorhizobium flavum (Prokaryotes > Bacteria > Alphaproteobacteria > Pseudorhizobium)
Derived from the reference map by orthology, which does not show that the pathway is active here.
Only part of this genome's gene assignments is listed here.
Class: Metabolism > Metabolism of cofactors and vitamins

Thiamine salvage pathway, HMP/HET => TMP (module M00899, complete in this genome):
(1) 5-(2-Hydroxyethyl)-4-methylthiazole => 4-Methyl-5-(2-phosphooxyethyl)thiazole. ATP + 5-(2-Hydroxyethyl)-4-methylthiazole <=> ADP + 4-Methyl-5-(2-phosphooxyethyl)thiazole (R04448, EC 2.7.1.50). Catalysed by hydroxyethylthiazole kinase: RFYW14_03654.
(2) New starting compound: 4-Amino-5-hydroxymethyl-2-methylpyrimidine => 4-Amino-2-methyl-5-(phosphooxymethyl)pyrimidine. ATP + 4-Amino-5-hydroxymethyl-2-methylpyrimidine <=> ADP + 4-Amino-2-methyl-5-(phosphooxymethyl)pyrimidine (R03471, EC 2.7.1.49). Catalysed by hydroxymethylpyrimidine/phosphomethylpyrimidine kinase: RFYW14_03656.
(3) 4-Amino-2-methyl-5-(phosphooxymethyl)pyrimidine => 4-Amino-5-hydroxymethyl-2-methylpyrimidine diphosphate. ATP + 4-Amino-2-methyl-5-(phosphooxymethyl)pyrimidine <=> ADP + 4-Amino-5-hydroxymethyl-2-methylpyrimidine diphosphate (R04509, EC 2.7.4.7). Catalysed by hydroxymethylpyrimidine/phosphomethylpyrimidine kinase: RFYW14_03656.
(4) 4-Amino-5-hydroxymethyl-2-methylpyrimidine diphosphate + 4-Methyl-5-(2-phosphooxyethyl)thiazole => Thiamin monophosphate. 4-Amino-5-hydroxymethyl-2-methylpyrimidine diphosphate + 4-Methyl-5-(2-phosphooxyethyl)thiazole <=> Diphosphate + Thiamin monophosphate (R03223, EC 2.5.1.3). Catalysed by thiamine-phosphate pyrophosphorylase: RFYW14_02750, RFYW14_03655.

Thiamine biosynthesis, archaea, AIR (+ NAD+) => TMP/TPP (module M00896, partly present):
(1) Glycine + NAD+ => ADP-5-ethyl-4-methylthiazole-2-carboxylate. Reaction R12026.
(2) ADP-5-ethyl-4-methylthiazole-2-carboxylate => 2-(2-Carboxy-4-methylthiazol-5-yl)ethyl phosphate. Reaction R10711.
(3) New starting compound: Aminoimidazole ribotide => 4-Amino-2-methyl-5-(phosphooxymethyl)pyrimidine. Aminoimidazole ribotide + S-Adenosyl-L-methionine <=> 4-Amino-2-methyl-5-(phosphooxymethyl)pyrimidine + 5'-Deoxyadenosine + L-Methionine + Formate + CO (R03472, EC 4.1.99.17). Catalysed by phosphomethylpyrimidine synthase: RFYW14_04056.
(4) 4-Amino-2-methyl-5-(phosphooxymethyl)pyrimidine => 4-Amino-5-hydroxymethyl-2-methylpyrimidine diphosphate. Reaction R04509 (RFYW14_03656), as in step 3 of module M00899.
(5) 4-Amino-5-hydroxymethyl-2-methylpyrimidine diphosphate + 2-(2-Carboxy-4-methylthiazol-5-yl)ethyl phosphate => Thiamin monophosphate. 4-Amino-5-hydroxymethyl-2-methylpyrimidine diphosphate + 2-(2-Carboxy-4-methylthiazol-5-yl)ethyl phosphate <=> Thiamin monophosphate + Diphosphate + CO2 (R10712, EC 2.5.1.3). Catalysed by thiamine-phosphate pyrophosphorylase: RFYW14_02750, RFYW14_03655.
(6) Thiamin monophosphate => Thiamin diphosphate. Reaction R00617.

Further reactions:
  Glycine => Iminoglycine. Glycine + Oxygen <=> Iminoglycine + Hydrogen peroxide (R07463, EC 1.4.3.19). Catalysed by glycine oxidase: RFYW14_02516.
  Thiamine => Thiamin diphosphate. ATP + Thiamine <=> AMP + Thiamin diphosphate (R00619, EC 2.7.6.2). Catalysed by thiamine pyrophosphokinase: RFYW14_03481.
  Thiamin diphosphate => Thiamin triphosphate. Thiamin diphosphate + ADP <=> Thiamin triphosphate + AMP (R11319, EC 2.7.4.3). Catalysed by adenylate kinase: RFYW14_01559.
  Thiamine => 4-Amino-5-hydroxymethyl-2-methylpyrimidine + 5-(2-Hydroxyethyl)-4-methylthiazole. Thiamine + H2O <=> 4-Amino-5-hydroxymethyl-2-methylpyrimidine + 5-(2-Hydroxyethyl)-4-methylthiazole + H+ (R02133, EC 3.5.99.2). Catalysed by thiaminase (transcriptional activator TenA): RFYW14_03415.
  4-Amino-5-aminomethyl-2-methylpyrimidine => 4-Amino-5-hydroxymethyl-2-methylpyrimidine. 4-Amino-5-aminomethyl-2-methylpyrimidine + H2O <=> 4-Amino-5-hydroxymethyl-2-methylpyrimidine + Ammonia (R09993, EC 3.5.99.2). Catalysed by thiaminase (transcriptional activator TenA): RFYW14_03415.
  D-Glyceraldehyde 3-phosphate + Pyruvate => 1-Deoxy-D-xylulose 5-phosphate. Pyruvate + D-Glyceraldehyde 3-phosphate <=> 1-Deoxy-D-xylulose 5-phosphate + CO2 (R05636, EC 2.2.1.7). Catalysed by 1-deoxy-D-xylulose-5-phosphate synthase: RFYW14_00781.
  [Enzyme]-cysteine + L-Cysteine => [Enzyme]-S-sulfanylcysteine. [Enzyme]-cysteine + L-Cysteine <=> [Enzyme]-S-sulfanylcysteine + L-Alanine (R07460, EC 2.8.1.7). Catalysed by cysteine desulfurase: RFYW14_01932.

Modules complete in this genome:
  Thiamine salvage pathway, HMP/HET => TMP (M00899)
